A KEGG organism pathway
Organism: Georgenia sp. TF02-10 (Prokaryotes > Bacteria > Actinomycetota > Georgenia)
Derived from the reference map by orthology, which does not show that the pathway is active here.
Only part of this genome's gene assignments is listed here.

## Reactions
* 3-Hydroxyanthranilate => Cinnavalininate. 2 3-Hydroxyanthranilate + 4 Oxygen <=> Cinnavalininate + 2 Superoxide + 2 Hydrogen peroxide + 2 H+ (R02670, EC 1.11.1.6). Catalysed by catalase: MF406_11095.
* (Indol-3-yl)acetamide => Indole-3-acetate. (Indol-3-yl)acetamide + H2O <=> Indole-3-acetate + Ammonia (R03096, EC 3.5.1.4). Catalysed by amidase: MF406_17290.
* 2-Oxoadipate => Glutaryl-CoA. 2-Oxoadipate + CoA + NAD+ <=> Glutaryl-CoA + CO2 + NADH + H+ (R01933, EC 1.2.1.-). Catalysed by dihydrolipoyl dehydrogenase: lpdA (MF406_10535), lpdA (MF406_18210).
* Acetoacetyl-CoA => Acetyl-CoA. 2 Acetyl-CoA <=> CoA + Acetoacetyl-CoA (R00238, EC 2.3.1.9). Catalysed by acetyl-CoA C-acetyltransferase: MF406_17125.

The pathway described above: Tryptophan metabolism - Georgenia sp. TF02-10
KEGG pathway gew00380
Class: Metabolism > Amino acid metabolism
